Carbohydrate metabolism > gluconeogenesis > pyruvate orthophosphate dikinase activity > regulatory pyruvate orthophosphate dikinase kinase
Vaccinium macrocarpon, MapMan bin assignment (PLAZA 5.0)

Identifier: 3.10.2.2
Parent bin: Carbohydrate metabolism > gluconeogenesis > pyruvate orthophosphate dikinase activity

Genes assigned to this bin (1):
- vmacro03709
